Pathway: Galactose metabolism - Halocatena salina
KEGG pathway haad00052
Organism: Halocatena salina (Prokaryotes > Archaea > Methanobacteriota > Halocatena)
The steps and any description are KEGG's general ones. This genome's genes are matched to them by orthology.
Class: Metabolism > Carbohydrate metabolism

[Reactions]
* UDP-alpha-D-galactose <=> UDP-glucose. UDP-glucose <=> UDP-alpha-D-galactose (R00291, EC 5.1.3.2). Catalysed by UDP-glucose 4-epimerase: MW046_10055.
* D-Galactonate => 2-Dehydro-3-deoxy-D-galactonate. D-Galactonate <=> 2-Dehydro-3-deoxy-D-galactonate + H2O (R03033, EC 4.2.1.140, 4.2.1.6). Catalysed by galactonate dehydratase: dgoD (MW046_00590), dgoD (MW046_03165), dgoD (MW046_17980); gluconate/galactonate dehydratase: MW046_07370, MW046_14350.
* Lactose => alpha-D-Glucose + D-Galactose. Lactose + H2O <=> alpha-D-Glucose + D-Galactose (R01678, EC 3.2.1.23). Catalysed by beta-galactosidase: MW046_14595, MW046_16195, MW046_16225.
* alpha-D-Glucose <=> alpha-D-Glucose 6-phosphate. ATP + alpha-D-Glucose <=> ADP + alpha-D-Glucose 6-phosphate (R01786, EC 2.7.1.2). Catalysed by glucokinase: MW046_06900.
* Galactan => D-Galactose. Galactan + H2O <=> D-Galactose + Galactan (R01105, EC 3.2.1.23). Catalysed by beta-galactosidase: MW046_14595, MW046_16195, MW046_16225; beta-galactosidase: MW046_14795.
* alpha-D-Galactosyl-(1->3)-1D-myo-inositol <=> D-Galactose + myo-Inositol. alpha-D-Galactosyl-(1->3)-1D-myo-inositol + H2O <=> myo-Inositol + D-Galactose (R01194, EC 3.2.1.22). Catalysed by alpha-galactosidase: melA (MW046_18455); alpha-galactosidase: MW046_14335.
* Raffinose => Sucrose. Raffinose + H2O <=> D-Galactose + Sucrose (R01103, EC 3.2.1.22). Catalysed by alpha-galactosidase: melA; alpha-galactosidase: MW046_14335.
* Melibiose => D-Galactose + D-Glucose. Melibiose + H2O <=> D-Galactose + D-Glucose (R01101, EC 3.2.1.22). Catalysed by alpha-galactosidase: melA; alpha-galactosidase: MW046_14335.
* Stachyose => D-Galactose + Raffinose. Stachyose + H2O <=> Raffinose + D-Galactose (R03634, EC 3.2.1.22). Catalysed by alpha-galactosidase: melA; alpha-galactosidase: MW046_14335.
* D-Gal alpha 1->6D-Gal alpha 1->6D-Glucose => Melibiose + D-Galactose. D-Gal alpha 1->6D-Gal alpha 1->6D-Glucose + H2O <=> D-Galactose + Melibiose (R05549, EC 3.2.1.22). Catalysed by alpha-galactosidase: melA; alpha-galactosidase: MW046_14335.
* D-Glucose 1-phosphate <=> alpha-D-Glucose 6-phosphate (R00959, EC 5.4.2.2). Catalysed by phosphomannomutase / phosphoglucomutase: glmM (MW046_06815).
* 3-beta-D-Galactosyl-sn-glycerol <=> Glycerol + D-Galactose. 3-beta-D-Galactosyl-sn-glycerol + H2O <=> D-Galactose + Glycerol (R01104, EC 3.2.1.22). Catalysed by alpha-galactosidase: melA; alpha-galactosidase: MW046_14335.
* Epimelibiose <=> D-Mannose + D-Galactose. Epimelibiose + H2O <=> D-Mannose + D-Galactose (R01329, EC 3.2.1.22). Catalysed by alpha-galactosidase: melA; alpha-galactosidase: MW046_14335.
* Melibiitol <=> D-Sorbitol + D-Galactose. Melibiitol + H2O <=> D-Sorbitol + D-Galactose (R02926, EC 3.2.1.22). Catalysed by alpha-galactosidase: melA; alpha-galactosidase: MW046_14335.
